L-isoleucine biosynthesis in Caballeronia concitans

Class: Amino-acid biosynthesis. Proteins placed by automatic annotation (unreviewed entries).

Sub-pathway: 2-oxobutanoate from L-threonine
Step 1 of 1: threonine ammonia-lyase (EC 4.3.1.19). Genes: ilvA (AWB72_00534, A0A658QRD2)
  L-threonine = 2-oxobutanoate + NH4(+) [RHEA:22108]

Sub-pathway: L-isoleucine from 2-oxobutanoate
Step 1 of 4: acetolactate synthase (EC 2.2.1.6). Genes: AWB72_04411 (A0A658R256), AWB72_04412 (A0A658R2D8)
  2 pyruvate + H(+) = (2S)-2-acetolactate + CO2 [RHEA:25249]
Step 2 of 4: ketol-acid reductoisomerase (NADP(+)) (EC 1.1.1.86); ketol-acid reductoisomerase [NAD(P)(+)] (EC 1.1.1.383). Genes: ilvC (AWB72_04413, A0A658R273)
  (2R)-2,3-dihydroxy-3-methylbutanoate + NADP(+) = (2S)-2-acetolactate + NADPH + H(+) [RHEA:22068]
  (2R,3R)-2,3-dihydroxy-3-methylpentanoate + NADP(+) = (S)-2-ethyl-2-hydroxy-3-oxobutanoate + NADPH + H(+) [RHEA:13493]
Step 3 of 4: dihydroxy-acid dehydratase (EC 4.2.1.9). Genes: ilvD (AWB72_00824, A0A658QS65)
  (2R)-2,3-dihydroxy-3-methylbutanoate = 3-methyl-2-oxobutanoate + H2O [RHEA:24809]
  (2R,3R)-2,3-dihydroxy-3-methylpentanoate = (S)-3-methyl-2-oxopentanoate + H2O [RHEA:27694]
Step 4 of 4: branched-chain-amino-acid transaminase (EC 2.6.1.42). Genes: ilvE (AWB72_00700, A0A658QRW3)
  L-leucine + 2-oxoglutarate = 4-methyl-2-oxopentanoate + L-glutamate [RHEA:18321]
  L-isoleucine + 2-oxoglutarate = (S)-3-methyl-2-oxopentanoate + L-glutamate [RHEA:24801]
  L-valine + 2-oxoglutarate = 3-methyl-2-oxobutanoate + L-glutamate [RHEA:24813]
